UMP biosynthesis via de novo pathway in Mariprofundus micogutta

Class: Pyrimidine metabolism. Proteins placed by automatic annotation (unreviewed entries).

Sub-pathway: (S)-dihydroorotate from bicarbonate
Step 1 of 3: carbamoyl-phosphate synthase (glutamine-hydrolyzing) (EC 6.3.5.5); glutaminase (EC 3.5.1.2). Genes: carA (MMIC_P0399, A0A1L8CKQ3)
  hydrogencarbonate + L-glutamine + 2 ATP + H2O = carbamoyl phosphate + L-glutamate + 2 ADP + phosphate + 2 H(+) [RHEA:18633]
  L-glutamine + H2O = L-glutamate + NH4(+) [RHEA:15889]
Step 1 of 3: carbamoyl-phosphate synthase (glutamine-hydrolyzing) (EC 6.3.5.5); carbamoyl-phosphate synthase (ammonia) (EC 6.3.4.16). Genes: carB (MMIC_P0799, A0A1L8CLR2)
  hydrogencarbonate + L-glutamine + 2 ATP + H2O = carbamoyl phosphate + L-glutamate + 2 ADP + phosphate + 2 H(+) [RHEA:18633]
  hydrogencarbonate + NH4(+) + 2 ATP = carbamoyl phosphate + 2 ADP + phosphate + 2 H(+) [RHEA:18029]
Step 2 of 3: aspartate carbamoyltransferase (EC 2.1.3.2). Genes: pyrB (MMIC_P1133, A0A1L8CMN5)
  carbamoyl phosphate + L-aspartate = N-carbamoyl-L-aspartate + phosphate + H(+) [RHEA:20013]
Step 3 of 3: dihydroorotase (EC 3.5.2.3). Genes: pyrC (MMIC_P1132, A0A1L8CML9)
  (S)-dihydroorotate + H2O = N-carbamoyl-L-aspartate + H(+) [RHEA:24296]

Sub-pathway: UMP from orotate
Step 1 of 2: orotate phosphoribosyltransferase (EC 2.4.2.10). Genes: pyrE (MMIC_P1682, A0A1L8CPF4)
  orotidine 5'-phosphate + diphosphate = orotate + 5-phospho-alpha-D-ribose 1-diphosphate [RHEA:10380]
Step 2 of 2: orotidine-5'-phosphate decarboxylase (EC 4.1.1.23). Genes: pyrF (MMIC_P0729, A0A1L8CLI6)
  orotidine 5'-phosphate + H(+) = UMP + CO2 [RHEA:11596]

Not placed at a step:
Member. Genes: pyrD (MMIC_P0158, A0A1L8CK39)
  (S)-dihydroorotate + A = orotate + AH2 [RHEA:18073]
